Oxidoreductases: acting on NADH or NADPH (EC 1.6) in the metabolic network rhea_CLOAB of Clostridium acetobutylicum (strain ATCC 824 / DSM 792 / JCM 1419 / IAM 19013 / LMG 5710 / NBRC 13948 / NRRL B-527 / VKM B-1787 / 2291 / W)

- NADH oxidase (H2O-forming): 2 NADH + 2 H(+) + O2 <=> 2 NAD(+) + 2 H2O [generic compartment 1]. Genes: CA_C1027 or CA_C2449. EC 1.6.3.4
- NADPH dehydrogenase: AH2 + NADP(+) <=> NADPH + A [generic compartment 1]. Genes: CA_C3229. EC 1.6.99.1
